Organism: Kingella kingae NCTC10529, genome GCF_900475905.1 (Betaproteobacteria); 3 of 4 orthologous groups of one pathway present.

- SerC, Phosphoserine aminotransferase (COG1932; EC 2.6.1.52): DQN52_RS08365 (WP_003786606.1, 368 aa)
- SerB, Phosphoserine phosphatase (COG0560; EC 3.1.3.3): DQN52_RS04720 (WP_003785452.1, 222 aa), DQN52_RS05875 (WP_003785820.1, 278 aa)
- GlyA, Glycine/serine hydroxymethyltransferase (COG0112; EC 2.1.2.1): DQN52_RS10775 (WP_003787450.1, 416 aa)
Not found in this genome: SerA (COG0111)

Pathway or system: Serine biosynthesis.
